One subsystem of EMBL GEMs Paenibacillus oryzae 1DrF 4, a genome-scale metabolic model of Paenibacillus oryzae 1DrF 4: 3 reactions and 2 genes.
The model file names no subsystems; reactions are grouped by the subsystem or pathway that their identifiers have in BiGG, VMH, KEGG or MetaCyc, so a group may be only a fragment of its pathway.

reaction | equation | compartment | EC | gene rule | PMID
Acetoin dehydrogenase | NAD+ + R Acetoin -> H+ + NADH + Diacetyl | cytosol | 1.1.1.303 | WP_068687337.1 | -
Acetoin dehydrogenase | NADP+ + R Acetoin -> H+ + NADPH + Diacetyl | cytosol | - | WP_068687337.1 | -
HCO3 equilibration reaction | CO2 + H2O <-> H+ + Bicarbonate | cytosol | 4.2.1.1 | WP_068680310.1 (can also be spontaneous) | -

Genes: WP_068687337.1, WP_068680310.1

Subsystem: Butanoate metabolism